Pseudomonas aeruginosa 268

Carbohydrate-active enzymes of this genome, by CAZy family (locus or protein name [GenBank protein]).
Taxonomy ID: 287
Lineage: cellular organisms; Bacteria; Pseudomonadati; Pseudomonadota; Gammaproteobacteria; Pseudomonadales; Pseudomonadaceae; Pseudomonas; group; Pseudomonas aeruginosa
Glycoside Hydrolases (GH) in 40 proteins; GlycosylTransferases (GT) in 43 proteins; Polysaccharide Lyases (PL) in 3 proteins; Carbohydrate Esterases (CE) in 4 proteins; Auxiliary Activitys (AA) in 1 proteins; Carbohydrate-Binding Modules (CBM) in 13 proteins

GH1
  PA268_29790 [QJA40629.1]
GH3
  PA268_11215 (NagZ) [QJA37127.1]
  PA268_20600 (BglX) [QJA38912.1]
GH13
  PA268_14675 (fragment) [QJA37776.1]
  PA268_17550 [QJA38325.1]
  PA268_17605 [QJA38336.1]
  PA268_17600 (TreS) [QJA38335.1]
GH17+GT2
  PA268_22995 [QJA39367.1]
GH18+CBM12
  PA268_15355 [QJA37906.1]
GH19
  PA268_14255 [QJA37699.1]
  PA268_25165 [QJA39767.1]
  PA268_04650 [QJA35874.1]
  PA268_03655 [QJA35694.1]
GH23
  PA268_11140 [QJA37112.1]
  PA268_11925 [QJA37263.1]
  PA268_27765 [QJA40251.1]
  PA268_06955 (MltF) [QJA36315.1]
  PA268_09295 [QJA36770.1]
GH23+CBM50+CBM50+CBM50
  PA268_21060 [QJA38995.1]
GH37
  PA268_15950 (TreA) [QJA38021.1]
GH39
  PA268_15050 [QJA37847.1]
GH50
  PA268_23625 [QJA39490.1]
GH73
  PA268_23425 (FlgJ) [QJA39450.1]
GH77
  PA268_17545 (MalQ) [QJA38324.1]
GH102
  PA268_18070 [QJA38424.1]
GH103
  PA268_22955 [QJA39359.1]
  PA268_26940 (MltB) [QJA40097.1]
  PA268_05775 [QJA36091.1]
  PA268_05480 (MltB) [QJA36033.1]
GH166+CE21
  PA268_10915 [QJA37068.1]
GH186
  PA268_30550 [QJA40778.1]
GHnc
  PA268_15015 [QJA37840.1]
  PA268_12395 [QJA37347.1]
  PA268_23995 [QJA39551.1]
  PA268_05485 [QJA36034.1]
  PA268_17040 [QJA38230.1]
  PA268_11430 (MltG) [QJA37168.1]
GT1
  PA268_08340 [QJA36587.1]
GT2
  PA268_15030 [QJA37843.1]
  PA268_10460 [QJA36990.1]
  PA268_25890 [QJA39903.1]
  PA268_23160 [QJA39397.1]
  PA268_23800 [QJA39521.1]
  PA268_08105 [QJA36541.1]
  PA268_08045 (ArnC) [QJA36529.1]
  PA268_30160 [QJA40700.1]
  PA268_29225 [QJA40520.1]
  PA268_30545 (MdoH) [QJA40777.1]
GT2+GT2
  PA268_23370 [QJA39439.1]
GT4
  PA268_15045 [QJA37846.1]
  PA268_10485 [QJA36994.1]
  PA268_10145 [QJA36932.1]
  PA268_10940 (PelF) [QJA37073.1]
  PA268_15055 [QJA37848.1]
  PA268_15060 [QJA37849.1]
  PA268_26255 [QJA39967.1]
  PA268_24940 [QJA39725.1]
  PA268_32595 [QJA41168.1]
  PA268_32605 [QJA41170.1]
  PA268_32640 [QJA41177.1]
  PA268_30210 [QJA40710.1]
  PA268_32645 [QJA41178.1]
  PA268_30180 [QJA40704.1]
  PA268_32600 [QJA41169.1]
GT5
  PA268_17535 (GlgA) [QJA38323.1]
GT9
  PA268_30220 (WaaF) [QJA40712.1]
  PA268_30215 (WaaC) [QJA40711.1]
GT19
  PA268_07570 (LpxB) [QJA36437.1]
GT28
  PA268_26775 (MurG) [QJA40067.1]
GT30
  PA268_30100 [QJA40688.1]
GT35
  PA268_17650 [QJA38345.1]
GT51
  PA268_02340 (MtgA) [QJA35439.1]
  PA268_30385 [QJA40745.1]
  PA268_28610 (MrcB) [QJA40404.1]
GT83
  PA268_08030 (ArnT) [QJA36526.1]
GT104
  PA268_11995 (EarP) [QJA37275.1]
GT119
  PA268_26780 (FtsW) [QJA40068.1]
  PA268_05475 (RodA) [QJA41334.1]
GT121
  PA268_30155 [QJA40699.1]
PL5
  PA268_08075 [QJA36535.1]
PL7
  PA268_22975 [QJA39363.1]
  PA268_20890 [QJA38967.1]
CE4
  PA268_19495 (PuuE) [QJA38699.1]
CE9
  PA268_06990 (NagA) [QJA36322.1]
CE11
  PA268_26745 [QJA40061.1]
AA10+CBM73
  PA268_24890 (CbpD) [QJA39715.1]
CBM48+GH13
  PA268_17595 (GlgB) [QJA38334.1]
  PA268_17560 (GlgX) [QJA38327.1]
  PA268_17540 (TreZ) [QJA41401.1]
CBM50
  PA268_07670 [QJA36456.1]
  PA268_00100 [QJA35025.1]
  PA268_31185 (LysM) [QJA40900.1]
  PA268_29890 [QJA40646.1]
  PA268_29760 [QJA40623.1]
CBMnc+CBM22
  PA268_12870 [QJA37437.1]